XMP biosynthesis via de novo pathway in Advenella mimigardefordensis DPN7

Class: Purine metabolism. Proteins placed by automatic annotation (unreviewed entries).

Sub-pathway: XMP from IMP
Step 1 of 1: IMP dehydrogenase (EC 1.1.1.205). Genes: guaB (MIM_c21640, W0PH44)
  IMP + NAD(+) + H2O = XMP + NADH + H(+) [RHEA:11708]
